Nitrotoluene degradation - Polynucleobacter ibericus
KEGG pathway piu00633
Organism: Polynucleobacter ibericus (Prokaryotes > Bacteria > Betaproteobacteria > Polynucleobacter)
Genes are placed on KEGG's reference pathway by orthology. The organism may not use every step.
Class: Metabolism > Xenobiotics biodegradation and metabolism

Reactions
Trinitrotoluene => 4-Hydroxylamino-2,6-dinitrotoluene. Trinitrotoluene + 2 NADPH + 2 H+ <=> 4-Hydroxylamino-2,6-dinitrotoluene + 2 NADP+ + H2O (R08014, EC 1.-.-.-). Catalysed by N-ethylmaleimide reductase: AOC20_02960.
Trinitrotoluene => 4-Hydroxylamino-2,6-dinitrotoluene. Trinitrotoluene + 2 NADH + 2 H+ <=> 4-Hydroxylamino-2,6-dinitrotoluene + 2 NAD+ + H2O (R08017, EC 1.-.-.-). Catalysed by N-ethylmaleimide reductase: AOC20_02960.
Trinitrotoluene => 2-Hydroxylamino-4,6-dinitrotoluene. Trinitrotoluene + 2 NADH + 2 H+ <=> 2-Hydroxylamino-4,6-dinitrotoluene + 2 NAD+ + H2O (R08042, EC 1.-.-.-). Catalysed by N-ethylmaleimide reductase: AOC20_02960.
